AGORA2 Yersinia pseudotuberculosis IP 31758: Methionine and cysteine metabolism
Organism: Yersinia pseudotuberculosis IP 31758
35 reactions and 40 genes.

- 2-Hydroxy-3-keto-5-methylthiopentenyl-1-phosphate => 2,3-diketo-5-methylthio-1-phosphopentane in the cytosol. 2-Hydroxy-3-keto-5-methylthiopentenyl-1-phosphate isomerase (EC 5.3.2.5), encoded by YPSIP31758_RS17255. MetaNetX MNXR20759.
- 2,3-diketo-5-methylthio-1-phosphopentane + Water => 1,2-Dihydroxy-5-(Methylthio)Pent-1-En-3-One + proton + hydrogenphosphate in the cytosol. Acireductone Synthase (Homo Sapiens), encoded by YPSIP31758_RS17255. MetaNetX MNXR71471.
- 1,2-Dihydroxy-5-(Methylthio)Pent-1-En-3-One + O2 => 2-keto-4-methylthiobutyrate + Formate + proton in the cytosol. Acireductone Dixoygenase 1 (Homo Sapiens), encoded by YPSIP31758_RS17250. MetaNetX MNXR81721.
- 2-keto-4-methylthiobutyrate + L-glutamate => 2-Oxoglutarate + L-methionine in the cytosol. 2-keto-4-methylthiobutyrate transamination (EC 2.6.1.5, 2.6.1.57), encoded by YPSIP31758_RS17265. KEGG R07396; MetaNetX MNXR95923.
- 2-Oxoglutarate + L-cysteine <=> L-glutamate + 3-mercaptopyruvate in the cytosol. Cysteine Transaminase (EC 2.6.1.1, 2.6.1.3), encoded by WP_002211981.1. KEGG R00896; MetaNetX MNXR96990.
- 3-mercaptopyruvate + Sulfite => Pyruvate + thiosulfate(2-) in the cytosol. 3-Mercaptopyruvate:Cyanide Sulfurtransferase (EC 2.8.1.2), encoded by YPSIP31758_RS15480 or WP_012105481.1. Rhea 21743; KEGG R03105.
- D-Cysteine + Water <=> Hydrogen sulfide + Ammonium + Pyruvate in the cytosol. D-cysteine desulfhydrase, no gene assigned.
- O-Acetyl-L-serine + Hydrogen sulfide => Acetate + L-cysteine + proton in the cytosol. cysteine synthase (EC 2.5.1.47), encoded by 349747.9.1620_5.peg or 349747.9.1638_5.peg or 349747.9.4647_5.peg. MetaNetX MNXR30965.
- O-Acetyl-L-serine + Reduced thioredoxin + thiosulfate(2-) <=> Acetate + L-cysteine + proton + Sulfite + Oxidized thioredoxin in the cytosol. cysteine synthase (Thiosulfate) (EC 2.5.1.47), encoded by YPSIP31758_RS07945 or EL213_RS15420 [WP_002208631.1]. MetaNetX MNXR82091.
- L-cysteine + Water => Hydrogen sulfide + Ammonium + Pyruvate in the cytosol. Cysteine Desulfhydrase (EC 4.4.1.1), encoded by metC [WP_002212172.1] or WP_012105846.1 or EL213_RS06380 [WP_012104850.1] or YPSIP31758_RS07885 or YPSIP31758_RS04330 or YPSIP31758_RS20405. MetaNetX MNXR82085.
- 3-Sulfolactate <=> proton + Pyruvate + Sulfite in the cytosol. 3-sulfolactate bisulfite-lyase, encoded by YPSIP31758_RS10135 or gloA [WP_011192527.1].
- L-cysteine <=> D-Cysteine in the cytosol. Cysteine racemase, no gene assigned.
- O-Acetyl-L-homoserine + L-cysteine => Acetate + L-cystathionine + proton in the cytosol. O-Acetyl-L-homoserine succinate-lyase (adding cysteine) (EC 2.5.1.48), encoded by 349747.9.342.peg. MetaNetX MNXR79604.
- L-cystathionine + Water => L-homocysteine + Ammonium + Pyruvate in the cytosol. cystathionine b-lyase (EC 4.4.1.8), encoded by 349747.9.4341_18.peg. MetaNetX MNXR93712.
- L-homocysteine + L-serine => L-cystathionine + Water in the cytosol. Cystathionine Beta-Synthase (EC 4.2.1.22), encoded by 349747.9.1620_5.peg or 349747.9.1638_5.peg or 349747.9.4647_5.peg. Rhea 10115; KEGG R01290; MetaNetX MNXR97019.
- L-cysteine + O-Succinyl-L-homoserine <=> L-cystathionine + proton + Succinate in the cytosol. O-succinylhomoserine lyase reversible (EC 4.2.99.9), encoded by WP_011191466.1 or YPSIP31758_RS01905. MetaNetX MNXR15065.
- Water + O-Succinyl-L-homoserine <=> 2-Oxobutanoate + proton + Ammonium + Succinate in the cytosol. O-succinylhomoserine lyase (elimination), reversible (EC 4.2.99.9), encoded by YPSIP31758_RS01905 or WP_011191466.1. MetaNetX MNXR84197.
- 5-Methyltetrahydrofolate + L-homocysteine => proton + L-methionine + 5,6,7,8-Tetrahydrofolate in the cytosol. Methionine Synthase (EC 2.1.1.13), encoded by 349747.9.524.peg. Rhea 11175; KEGG R00946; MetaNetX MNXR101481.
- ATP + Water + L-methionine => S-Adenosyl-L-methionine + hydrogenphosphate + Diphosphate in the cytosol. Methionine Adenosyltransferase (EC 2.5.1.6), encoded by YPSIP31758_RS05540. Rhea 21083; KEGG R00177; MetaNetX MNXR101407.
- 5 Methyltetrahydropteroyltri L glutamate + S-Adenosyl-L-homocysteine + proton <=> S-Adenosyl-L-methionine + Tetrahydropteroyltri L glutamate in the cytosol. Methyltransferase (EC 2.1.1.-), encoded by YPSIP31758_RS02665. MetaNetX MNXR29256.
- S-Adenosyl-L-methionine <=> 2-Aminobutan-4-olide + 5-Methylthioadenosine in the cytosol. S-Adenosyl-L-methionine alkyltransferase (cyclizing), encoded by WP_012105394.1.
- 3 S-Adenosyl-L-methionine <=> 3 5-Methylthioadenosine + 4 proton + Nicotianamine in the cytosol. S-adenosyl-L-methionine:S-adenosyl-L-methionine 3-amino-3-carboxypropyltransferase, encoded by EL213_RS15420 [WP_002208631.1] or YPSIP31758_RS07945.
- S-Adenosyl-L-methionine + (S)-Coclaurine <=> S-Adenosyl-L-homocysteine + proton + (S)-N-Methylcoclaurine in the cytosol. S-adenosyl-L-methionine:(S)-coclaurine-N-methyltransferase, encoded by WP_012104924.1 or YPSIP31758_RS08855.
- S-Adenosyl-L-homocysteine + Water <=> Adenine + S-Ribosyl-L-homocysteine in the cytosol. S-adenosylhomocysteine nucleosidase reversible (EC 3.2.2.9), encoded by YPSIP31758_RS17960 and YPSIP31758_RS17960. MetaNetX MNXR579.
- S-Ribosyl-L-homocysteine => 4,5-dihydroxy-2,3-pentanedione + L-homocysteine in the cytosol. S-ribosylhomocysteine cleavage enzyme (EC 4.4.1.21), encoded by luxS [WP_002209453.1] or YPSIP31758_RS17520. MetaNetX MNXR4623.
- 5 Methyltetrahydropteroyltri L glutamate + L-homocysteine => L-methionine + Tetrahydropteroyltri L glutamate in the cytosol. 5 methyltetrahydropteroyltriglutamate homocysteine S methyltransferase (EC 2.1.1.14), encoded by 349747.9.490_18.peg. MetaNetX MNXR7613.
- Water + L-methionine => 2-Oxobutanoate + Methanethiol + Ammonium in the cytosol. methionine g lyase (EC 4.4.1.11), encoded by YPSIP31758_RS12700. MetaNetX MNXR83302.
- L-methionine <=> 2-Aminobut-2-enoate + Methanethiol in the cytosol. L-methionine methanethiol-lyase, encoded by YPSIP31758_RS12700.
- L-Methionine Sulfoxide + Reduced thioredoxin <=> Water + L-methionine + Oxidized thioredoxin in the cytosol. L-methionine-S-oxide reductase, reversible (EC 1.8.4.13, 1.8.4.14), encoded by YPSIP31758_RS19485. MetaNetX MNXR83306.
- 3-Mercaptolactate + Nicotinamide adenine dinucleotide <=> proton + 3-mercaptopyruvate + Nicotinamide adenine dinucleotide - reduced in the cytosol. 3-Mercaptolactate:NAD+ Oxidoreductase (EC 1.1.1.27), encoded by YPSIP31758_RS13355. MetaNetX MNXR69411.
- hydrogen cyanide + 3-mercaptopyruvate => proton + Pyruvate + thiocyanate in the cytosol. 3-Mercaptopyruvate Sulfurtransferase (EC 2.8.1.2), encoded by YPSIP31758_RS15480 or WP_012105481.1. KEGG R03106; MetaNetX MNXR101422.
- L-homoserine + Succinyl-CoA => Coenzyme A + O-Succinyl-L-homoserine in the cytosol. homoserine O-succinyltransferase (EC 2.3.1.46), encoded by 349747.9.518.peg. MetaNetX MNXR3051.
- Phosphoadenosine phosphosulfate + Reduced thioredoxin => 2 proton + adenosine 3,5-bismonophosphate(4-) + Sulfite + Oxidized thioredoxin in the cytosol. RE3009C, encoded by unknown gene and YPSIP31758_RS17890. MetaNetX MNXR83571.
- Acetyl-CoA + L-serine => O-Acetyl-L-serine + Coenzyme A in the cytosol. Serine acetyltransferase (EC 2.3.1.30), encoded by 349747.9.295_1.peg. MetaNetX MNXR4808.
- L-serine => Ammonium + Pyruvate in the cytosol. L-Serine Ammonia-Lyase Ec:4.3.1.17, encoded by YPSIP31758_RS13065 and YPSIP31758_RS13065. MetaNetX MNXR84190.